Fatty acid beta-oxidation in Bordetella genomosp. 12

Class: Lipid metabolism. Proteins placed by automatic annotation (unreviewed entries).

Member: long-chain-acyl-CoA dehydrogenase (EC 1.3.8.8); medium-chain acyl-CoA dehydrogenase (EC 1.3.8.7). Genes: CAL22_15450 (A0A261VAS7), fadE (CAL22_04260, A0A261VVW9)
  a long-chain 2,3-saturated fatty acyl-CoA + oxidized [electron-transfer flavoprotein] + H(+) = a long-chain (2E)-enoyl-CoA + reduced [electron-transfer flavoprotein] [RHEA:17721]
  a medium-chain 2,3-saturated fatty acyl-CoA + oxidized [electron-transfer flavoprotein] + H(+) = a medium-chain (2E)-enoyl-CoA + reduced [electron-transfer flavoprotein] [RHEA:14477]
Member: 3-hydroxyacyl-CoA dehydrogenase (EC 1.1.1.35). Genes: CAL22_13785 (A0A261V9X3), CAL22_15460 (A0A261VCF1), CAL22_15470 (A0A261VCH6)
  a (3S)-3-hydroxyacyl-CoA + NAD(+) = a 3-oxoacyl-CoA + NADH + H(+) [RHEA:22432]
